A KEGG organism pathway
Organism: Bifidobacterium asteroides (Prokaryotes > Bacteria > Actinomycetota > Bifidobacterium)
Genes are placed on KEGG's reference pathway by orthology. The organism may not use every step.

Reaction sequence 1:
(1) 5-Phospho-alpha-D-ribose 1-diphosphate + L-Glutamine => 5-Phosphoribosylamine. 5-Phosphoribosylamine + Diphosphate + L-Glutamate <=> L-Glutamine + 5-Phospho-alpha-D-ribose 1-diphosphate + H2O (R01072, EC 2.4.2.14). Catalysed by amidophosphoribosyltransferase: BAST_1156.
(2) 5-Phosphoribosylamine => 5'-Phosphoribosylglycinamide. ATP + 5-Phosphoribosylamine + Glycine <=> ADP + Orthophosphate + 5'-Phosphoribosylglycinamide (R04144, EC 6.3.4.13). Catalysed by phosphoribosylamine---glycine ligase: BAST_1158.
(3) 5'-Phosphoribosylglycinamide => 5'-Phosphoribosyl-N-formylglycinamide. Formate + ATP + 5'-Phosphoribosylglycinamide <=> ADP + Orthophosphate + 5'-Phosphoribosyl-N-formylglycinamide (R06974, EC 6.3.1.21). Catalysed by phosphoribosylglycinamide formyltransferase 2: BAST_1153.
(4) 5'-Phosphoribosyl-N-formylglycinamide => 2-(Formamido)-N1-(5'-phosphoribosyl)acetamidine. ATP + 5'-Phosphoribosyl-N-formylglycinamide + L-Glutamine + H2O <=> ADP + Orthophosphate + 2-(Formamido)-N1-(5'-phosphoribosyl)acetamidine + L-Glutamate (R04463, EC 6.3.5.3). Catalysed by phosphoribosylformylglycinamidine synthase: BAST_1155.
(5) 2-(Formamido)-N1-(5'-phosphoribosyl)acetamidine => Aminoimidazole ribotide. ATP + 2-(Formamido)-N1-(5'-phosphoribosyl)acetamidine <=> ADP + Orthophosphate + Aminoimidazole ribotide (R04208, EC 6.3.3.1). Catalysed by phosphoribosylformylglycinamidine cyclo-ligase: BAST_1157.
(6) Aminoimidazole ribotide => 5-Carboxyamino-1-(5-phospho-D-ribosyl)imidazole. ATP + Aminoimidazole ribotide + HCO3- <=> ADP + Orthophosphate + 5-Carboxyamino-1-(5-phospho-D-ribosyl)imidazole (R07404, EC 6.3.4.18). Catalysed by 5-(carboxyamino)imidazole ribonucleotide synthase: BAST_1164.
(7) 5-Carboxyamino-1-(5-phospho-D-ribosyl)imidazole <=> 1-(5-Phospho-D-ribosyl)-5-amino-4-imidazolecarboxylate (R07405, EC 5.4.99.18). Catalysed by 5-(carboxyamino)imidazole ribonucleotide mutase: BAST_1165.
(8) 1-(5-Phospho-D-ribosyl)-5-amino-4-imidazolecarboxylate <=> 1-(5'-Phosphoribosyl)-5-amino-4-(N-succinocarboxamide)-imidazole. ATP + 1-(5-Phospho-D-ribosyl)-5-amino-4-imidazolecarboxylate + L-Aspartate <=> ADP + Orthophosphate + 1-(5'-Phosphoribosyl)-5-amino-4-(N-succinocarboxamide)-imidazole (R04591, EC 6.3.2.6). Catalysed by phosphoribosylaminoimidazole-succinocarboxamide synthase: BAST_1154.
(9) 1-(5'-Phosphoribosyl)-5-amino-4-(N-succinocarboxamide)-imidazole <=> 1-(5'-Phosphoribosyl)-5-amino-4-imidazolecarboxamide. 1-(5'-Phosphoribosyl)-5-amino-4-(N-succinocarboxamide)-imidazole <=> Fumarate + 1-(5'-Phosphoribosyl)-5-amino-4-imidazolecarboxamide (R04559, EC 4.3.2.2). Catalysed by adenylosuccinate lyase: BAST_1103.
(10) 1-(5'-Phosphoribosyl)-5-amino-4-imidazolecarboxamide => 1-(5'-Phosphoribosyl)-5-formamido-4-imidazolecarboxamide. 10-Formyltetrahydrofolate + 1-(5'-Phosphoribosyl)-5-amino-4-imidazolecarboxamide <=> Tetrahydrofolate + 1-(5'-Phosphoribosyl)-5-formamido-4-imidazolecarboxamide (R04560, EC 2.1.2.3). Catalysed by phosphoribosylaminoimidazolecarboxamide formyltransferase / IMP cyclohydrolase: BAST_0786.
(11) 1-(5'-Phosphoribosyl)-5-formamido-4-imidazolecarboxamide <=> IMP. IMP + H2O <=> 1-(5'-Phosphoribosyl)-5-formamido-4-imidazolecarboxamide (R01127, EC 3.5.4.10). Catalysed by phosphoribosylaminoimidazolecarboxamide formyltransferase / IMP cyclohydrolase: BAST_0786.

Reaction sequence 2 (genes listed for only part of it):
(1) IMP => Xanthosine 5'-phosphate. IMP + NAD+ + H2O <=> Xanthosine 5'-phosphate + NADH + H+ (R01130, EC 1.1.1.205). Catalysed by IMP dehydrogenase: BAST_0718, BAST_1228.
(2) Xanthosine 5'-phosphate => GMP. ATP + Xanthosine 5'-phosphate + Ammonia <=> AMP + Diphosphate + GMP (R01230, EC 6.3.5.2). Catalysed by GMP synthase (glutamine-hydrolysing): BAST_0918. Alternatively: ATP + Xanthosine 5'-phosphate + L-Glutamine + H2O <=> AMP + Diphosphate + GMP + L-Glutamate (R01231, EC 6.3.5.2). Catalysed by GMP synthase (glutamine-hydrolysing): BAST_0918.
(3) GMP <=> GDP. ATP + GMP <=> ADP + GDP (R00332, EC 2.7.4.8). Catalysed by guanylate kinase: BAST_1117.
(4) GDP <=> GTP. Reaction R00330. No gene is listed for this step.

Reaction sequence 3 (genes listed for only part of it):
(1) AMP => IMP. Reaction R00181. No gene is listed for this step.
(2) IMP => Inosine. IMP + H2O <=> Inosine + Orthophosphate (R01126, EC 3.1.3.5). Catalysed by 5'-nucleotidase: BAST_0691.
(3) From the substrate of step 1: AMP => Adenosine. AMP + H2O <=> Adenosine + Orthophosphate (R00183, EC 3.1.3.5). Catalysed by 5'-nucleotidase: BAST_0691.
(4) Adenosine => Inosine. Adenosine + H2O <=> Inosine + Ammonia (R01560, EC 3.5.4.4). Catalysed by purine-nucleoside/S-methyl-5'-thioadenosine phosphorylase / adenosine deaminase: BAST_1414.
(5) Inosine <=> Hypoxanthine. Inosine + Orthophosphate <=> Hypoxanthine + alpha-D-Ribose 1-phosphate (R01863, EC 2.4.2.1). Catalysed by purine-nucleoside/S-methyl-5'-thioadenosine phosphorylase / adenosine deaminase: BAST_1414.
(6) Hypoxanthine => Xanthine. Reaction R01768 or R01769. No gene is listed for this step.
(7) Xanthine => Urate. Reaction R02103 or R02107. No gene is listed for this step.

Reaction sequence 4 (genes listed for only part of it):
(1) IMP => N6-(1,2-Dicarboxyethyl)-AMP. GTP + IMP + L-Aspartate <=> GDP + Orthophosphate + N6-(1,2-Dicarboxyethyl)-AMP (R01135, EC 6.3.4.4). Catalysed by adenylosuccinate synthase: BAST_1642.
(2) N6-(1,2-Dicarboxyethyl)-AMP => AMP. N6-(1,2-Dicarboxyethyl)-AMP <=> Fumarate + AMP (R01083, EC 4.3.2.2). Catalysed by adenylosuccinate lyase: BAST_1103.
(3) AMP <=> ADP. ATP + AMP <=> 2 ADP (R00127, EC 2.7.4.3). Catalysed by adenylate kinase: BAST_1332.
(4) ADP <=> ATP. Reaction R00331. No gene is listed for this step.

Reaction sequence 5 (genes listed for only part of it):
(1) GMP => Guanosine. GMP + H2O <=> Guanosine + Orthophosphate (R01227, EC 3.1.3.5). Catalysed by 5'-nucleotidase: BAST_0691.
(2) Guanosine <=> Guanine. Guanosine + Orthophosphate <=> Guanine + alpha-D-Ribose 1-phosphate (R02147, EC 2.4.2.1). Catalysed by purine-nucleoside/S-methyl-5'-thioadenosine phosphorylase / adenosine deaminase: BAST_1414.
(3) Guanine => Xanthine. Reaction R01676. No gene is listed for this step.
(4) Xanthine => Urate. Reaction R02103 or R02107. No gene is listed for this step.

Further reactions:
D-Ribose 5-phosphate => 5-Phospho-alpha-D-ribose 1-diphosphate. ATP + D-Ribose 5-phosphate <=> AMP + 5-Phospho-alpha-D-ribose 1-diphosphate (R01049, EC 2.7.6.1). Catalysed by ribose-phosphate pyrophosphokinase: BAST_0690.
1-(5'-Phosphoribosyl)-5-amino-4-imidazolecarboxamide <=> 5-Amino-4-imidazolecarboxyamide. 1-(5'-Phosphoribosyl)-5-amino-4-imidazolecarboxamide + Diphosphate <=> 5-Amino-4-imidazolecarboxyamide + 5-Phospho-alpha-D-ribose 1-diphosphate (R04378, EC 2.4.2.7). Catalysed by adenine phosphoribosyltransferase: BAST_0790.
Hypoxanthine => IMP. IMP + Diphosphate <=> Hypoxanthine + 5-Phospho-alpha-D-ribose 1-diphosphate (R01132, EC 2.4.2.8). Catalysed by hypoxanthine phosphoribosyltransferase: BAST_1244.
dAMP <=> dADP. ATP + dAMP <=> ADP + dADP (R01547, EC 2.7.4.3). Catalysed by adenylate kinase: BAST_1332.
dAMP <=> Deoxyadenosine. dAMP + H2O <=> Deoxyadenosine + Orthophosphate (R02088, EC 3.1.3.5). Catalysed by 5'-nucleotidase: BAST_0691.
AMP <=> Adenine. AMP + Diphosphate <=> Adenine + 5-Phospho-alpha-D-ribose 1-diphosphate (R00190, EC 2.4.2.7). Catalysed by adenine phosphoribosyltransferase: BAST_0790.
Inosine => Hypoxanthine. Inosine + H2O <=> Hypoxanthine + D-Ribose (R01770, EC 3.2.2.2). Catalysed by inosine/uridine nucleosidase: BAST_1182.
Adenosine <=> Adenine. Adenosine + Orthophosphate <=> Adenine + alpha-D-Ribose 1-phosphate (R01561, EC 2.4.2.1). Catalysed by purine-nucleoside/S-methyl-5'-thioadenosine phosphorylase / adenosine deaminase: BAST_1414.
Xanthine => Xanthosine 5'-phosphate. Xanthosine 5'-phosphate + Diphosphate <=> Xanthine + 5-Phospho-alpha-D-ribose 1-diphosphate (R02142, EC 2.4.2.22, 2.4.2.8). Catalysed by hypoxanthine phosphoribosyltransferase: BAST_1244; xanthine phosphoribosyltransferase: BAST_0908.
Xanthosine 5'-phosphate => Xanthosine. Xanthosine 5'-phosphate + H2O <=> Xanthosine + Orthophosphate (R02719, EC 3.1.3.5). Catalysed by 5'-nucleotidase: BAST_0691.
ADP => dADP. dADP + Thioredoxin disulfide + H2O <=> Thioredoxin + ADP (R02017, EC 1.17.4.1). Catalysed by ribonucleoside-diphosphate reductase alpha chain: BAST_1383; ribonucleoside-diphosphate reductase beta chain: BAST_0165, BAST_1382, BAST_1385.
ATP => dATP. ATP + Formate <=> dATP + CO2 + H2O (R11634, EC 1.1.98.6). Catalysed by ribonucleoside-triphosphate reductase (formate): BAST_0285.
Guanine => GMP. GMP + Diphosphate <=> Guanine + 5-Phospho-alpha-D-ribose 1-diphosphate (R01229, EC 2.4.2.22, 2.4.2.8). Catalysed by hypoxanthine phosphoribosyltransferase: BAST_1244; xanthine phosphoribosyltransferase: BAST_0908.
GDP => dGDP. dGDP + Thioredoxin disulfide + H2O <=> GDP + Thioredoxin (R02019, EC 1.17.4.1). Catalysed by ribonucleoside-diphosphate reductase alpha chain: BAST_1383; ribonucleoside-diphosphate reductase beta chain: BAST_0165, BAST_1382, BAST_1385.
dGTP => dGMP. dGTP + H2O <=> dGMP + Diphosphate (R01855, EC 3.6.1.-). Catalysed by XTP/dITP diphosphohydrolase: BAST_0352.
dGMP <=> Deoxyguanosine. dGMP + H2O <=> Deoxyguanosine + Orthophosphate (R01968, EC 3.1.3.5). Catalysed by 5'-nucleotidase: BAST_0691.
dGMP <=> dGDP. ATP + dGMP <=> ADP + dGDP (R02090, EC 2.7.4.8). Catalysed by guanylate kinase: BAST_1117.
N6-Succino-2-amino-2'-deoxyadenylate => dZMP. N6-Succino-2-amino-2'-deoxyadenylate <=> dZMP + Fumarate (R12851, EC 4.3.2.2). Catalysed by adenylosuccinate lyase: BAST_1103.
dZMP => dZDP. dZMP + ATP <=> dZDP + ADP (R12852, EC 2.7.4.8). Catalysed by guanylate kinase: BAST_1117.
dGTP => Deoxyguanosine. dGTP + H2O <=> Deoxyguanosine + Triphosphate (R01856, EC 3.1.5.1). Catalysed by dGTPase: BAST_1187.
GTP => Guanosine 3'-diphosphate 5'-triphosphate. ATP + GTP <=> AMP + Guanosine 3'-diphosphate 5'-triphosphate (R00429, EC 2.7.6.5). Catalysed by GTP diphosphokinase / guanosine-3',5'-bis(diphosphate) 3'-diphosphatase: BAST_0647; GTP pyrophosphokinase: BAST_0619.
Guanosine 3'-diphosphate 5'-triphosphate <=> Guanosine 3',5'-bis(diphosphate). Guanosine 3'-diphosphate 5'-triphosphate + H2O <=> Guanosine 3',5'-bis(diphosphate) + Orthophosphate (R03409, EC 3.6.1.11, 3.6.1.40). Catalysed by exopolyphosphatase / guanosine-5'-triphosphate,3'-diphosphate pyrophosphatase: BAST_0964.
Guanosine 3',5'-bis(diphosphate) <=> GDP. Guanosine 3',5'-bis(diphosphate) + H2O <=> GDP + Diphosphate (R00336, EC 3.1.7.2). Catalysed by GTP diphosphokinase / guanosine-3',5'-bis(diphosphate) 3'-diphosphatase: BAST_0647.
GTP => dGTP. GTP + Formate <=> dGTP + CO2 + H2O (R11633, EC 1.1.98.6). Catalysed by ribonucleoside-triphosphate reductase (formate): BAST_0285.
ITP => IMP. ITP + H2O <=> IMP + Diphosphate (R00720, EC 3.6.1.66). Catalysed by XTP/dITP diphosphohydrolase: BAST_0352.
ADP-ribose => D-Ribose 5-phosphate. ADP-ribose + H2O <=> AMP + D-Ribose 5-phosphate (R01054, EC 3.6.1.13, 3.6.1.-). Catalysed by ADP-ribose diphosphatase: BAST_0931, BAST_0935.
alpha-D-Ribose 1-phosphate <=> D-Ribose 5-phosphate (R01057, EC 5.4.2.2). Catalysed by phosphoglucomutase: BAST_1304.
XTP => Xanthosine 5'-phosphate. XTP + H2O <=> Xanthosine 5'-phosphate + Diphosphate (R02720, EC 3.6.1.66). Catalysed by XTP/dITP diphosphohydrolase: BAST_0352.
dITP => 2'-Deoxyinosine 5'-phosphate. dITP + H2O <=> 2'-Deoxyinosine 5'-phosphate + Diphosphate (R03531, EC 3.6.1.66). Catalysed by XTP/dITP diphosphohydrolase: BAST_0352.

Name of this pathway: Purine metabolism - Bifidobacterium asteroides
KEGG pathway bast00230
Class: Metabolism > Nucleotide metabolism

Modules complete in this genome:
De novo purine biosynthesis, PRPP + glutamine => IMP (M00048)
PRPP biosynthesis, ribose-5P => PRPP (M00005)
